Organism: Spirodela polyrhiza
Source: MapMan bin assignment (MapMan store resource 545)

Genes assigned to this bin (2):
- spipo13g0042100
- spipo20g0007500

MapMan bin: Protein translocation > chloroplast > outer envelope insertion system > chaperone (AKR2)
Identifier: 23.1.1.1
Parent bin: Protein translocation > chloroplast > outer envelope insertion system
